A KEGG organism pathway
Organism: Buttiauxella agrestis (Prokaryotes > Bacteria > Enterobacteria > Buttiauxella)
Genes are placed on KEGG's reference pathway by orthology. The organism may not use every step.
Only part of this genome's gene assignments is listed here.

Genes:
BADSM9389_20850: type I glyceraldehyde-3-phosphate dehydrogenase [K00134; EC 1.2.1.12]
BADSM9389_24920: glyceraldehyde-3-phosphate dehydrogenase [K00134; EC 1.2.1.12]

This pathway is Pathogenic Escherichia coli infection - Buttiauxella agrestis.
KEGG pathway bage05130
Class: Human Diseases > Infectious disease: bacterial
